Organism: Citrus clementina
Source: MapMan bin assignment (PLAZA 5.0)

Genes assigned to this bin (18):
Ciclev10003452m.g, Ciclev10005534m.g, Ciclev10006602m.g, Ciclev10006833m.g, LOC18031907, LOC18032065, LOC18036079, LOC18036528, LOC18041014, LOC18041615, LOC18042573, LOC18042874, LOC18042875, LOC18043730, LOC18049315, LOC18052033, LOC18054877, LOC18054994

MapMan bin: Solute transport > primary active transport > P-type ATPase superfamily > P2 family > P2B-type calcium cation-transporting ATPase (ACA)
Identifier: 24.1.2.2.2
Parent bin: Solute transport > primary active transport > P-type ATPase superfamily > P2 family
